Nucleotides in Marinomonas profundimaris D104
Subsystem of EMBL GEMs Marinomonas profundimaris D104, a genome-scale metabolic model of Marinomonas profundimaris D104. It holds 3 reactions and 3 genes.
The model file names no subsystems; reactions are grouped by the subsystem or pathway that their identifiers have in BiGG, VMH, KEGG or MetaCyc, so a group may be only a fragment of its pathway.

1. Adenylate kinase (CPK1)
   CMP + CTP <=> 2 CDP  (cytosol)
   Genes: WP_031215270.1

2. Adenylate kinase (CYTK2_1)
   CTP + DCMP <=> CDP + DCDP  (cytosol)
   Genes: WP_031215270.1

3. Sulfate adenylyltransferase (SADT), EC 2.7.7.4
   ATP + H+ + Sulfate => Adenosine 5'-phosphosulfate + Diphosphate  (cytosol)
   Genes: WP_024025489.1 and WP_024025490.1